L-fucose degradation in Indolivaga capnocytophagoides

Class: Carbohydrate degradation. Proteins placed by automatic annotation (unreviewed entries).

Sub-pathway: L-lactaldehyde and glycerone phosphate from L-fucose
Step 1 of 3: L-fucose isomerase (EC 5.3.1.25). Genes: fucI (E2605_15335, A0A4Y8KXC8)
  L-fucose = L-fuculose [RHEA:17233]
